Gut microbiome atlas model msp_1388: Phenylalanine, tyrosine and tryptophan biosynthesis
Organism: unclassified Coprococcus (metagenomic species pangenome msp_1388)
14 reactions.
The model file names no subsystems; reactions are grouped by the subsystem or pathway that their identifiers have in BiGG, VMH, KEGG or MetaCyc, so a group may be only a fragment of its pathway.

- L-Serine + indol => H2O + L-Tryptophan in the cytosol. L-Serine hydro-lyase (adding indoleglycerol-phosphate) (EC 4.2.1.20), no gene assigned.
- H+ + Pretyrosine => H2O + CO2 + L-Phenylalanine in the cytosol. L-Arogenate hydro-lyase (decarboxylating) (EC 4.2.1.51, 4.2.1.91), no gene assigned.
- H2O + Phosphoenolpyruvate + D-Erythrose4-phosphate => Phosphate + H+ + DAHP in the cytosol. Phosphoenolpyruvate:D-erythrose-4-phosphate (EC 2.5.1.54, 4.1.2.15), no gene assigned.
- DAHP => Phosphate + H+ + 5-Dehydroquinate in the cytosol. 2-Dehydro-3-deoxy-D-arabino-heptonate 7-phosphate phosphate-lyase (EC 4.2.3.4, 4.6.1.3), no gene assigned.
- 5-Dehydroquinate => H2O + 3-Dehydroshikimate in the cytosol. 3-Dehydroquinate hydro-lyase (EC 4.2.1.10), no gene assigned.
- NADP + Shikimate <=> NADPH + H+ + 3-Dehydroshikimate in the cytosol. Shikimate:NADP+ 5-oxidoreductase (EC 1.1.1.25, 1.1.1.282), no gene assigned.
- Glyceraldehyde3-phosphate + indol => Indoleglycerol phosphate in the cytosol. (1S,2R)-1-C-(indol-3-yl)glycerol 3-phosphate (EC 4.1.2.8, 4.2.1.20), no gene assigned.
- ATP + Shikimate => ADP + 3-phosphoshikimate in the cytosol. ATP:shikimate 3-phosphotransferase (EC 2.7.1.71), no gene assigned.
- Phosphoenolpyruvate + 3-phosphoshikimate <=> Phosphate + H+ + 5-O--1-Carboxyvinyl-3-phosphoshikimate in the cytosol. Phosphoenolpyruvate:3-phosphoshikimate (EC 2.5.1.19), no gene assigned.
- 5-O--1-Carboxyvinyl-3-phosphoshikimate => Phosphate + H+ + Chorismate in the cytosol. 5-O-(1-Carboxyvinyl)-3-phosphoshikimate phosphate-lyase (EC 4.2.3.5), no gene assigned.
- NH3 + Chorismate => H2O + Pyruvate + H+ + Anthranilate in the cytosol. Chorismate pyruvate-lyase (amino-accepting) (EC 4.1.3.27), no gene assigned.
- L-Glutamine + Chorismate => Pyruvate + L-Glutamate + H+ + Anthranilate in the cytosol. Chorismate pyruvate-lyase (amino-accepting) (EC 4.1.3.27), no gene assigned.
- Chorismate => Prephenate in the cytosol. Chorismate pyruvatemutase (EC 5.4.99.5), no gene assigned.
- H+ + Prephenate => H2O + CO2 + Phenylpyruvate in the cytosol. Prephenate hydro-lyase (decarboxylating) (EC 4.2.1.51, 4.2.1.91), no gene assigned.